FMN biosynthesis in Caballeronia sordidicola

Class: Cofactor biosynthesis. Proteins placed by automatic annotation (unreviewed entries).

Sub-pathway: FMN from riboflavin (ATP route)
Step 1 of 1: riboflavin kinase (EC 2.7.1.26); FAD synthase (EC 2.7.7.2). Genes: AWB64_06063 (A0A158IEV6), BSU04_28460 (A0A226WW44)
  riboflavin + ATP = FMN + ADP + H(+) [RHEA:14357]
  FMN + ATP + H(+) = FAD + diphosphate [RHEA:17237]
